# Phosphotransferase system (PTS) - Mycoplasmopsis verecunda
KEGG pathway mver02060
Organism: Mycoplasmopsis verecunda (Prokaryotes > Bacteria > Mycoplasmatota > Mycoplasmopsis)
The steps and any description are KEGG's general ones. This genome's genes are matched to them by orthology.
Class: Environmental Information Processing > Membrane transport

## Genes
  SAM46_02780: HPr family phosphocarrier protein [K02784]
